Menaquinone biosynthesis in Thiomicrospira aerophila AL3

Class: Quinol/quinone metabolism. Proteins placed by automatic annotation (unreviewed entries).

Sub-pathway: menaquinol from 1,4-dihydroxy-2-naphthoate
Step 2 of 2: demethylmenaquinone methyltransferase (EC 2.1.1.163); 2-methoxy-6-polyprenyl-1,4-benzoquinol methylase (EC 2.1.1.201). Genes: ubiE (THIAE_01990, W0DQ40)
  a 2-demethylmenaquinol + S-adenosyl-L-methionine = a menaquinol + S-adenosyl-L-homocysteine + H(+) [RHEA:42640]
  a 2-methoxy-6-(all-trans-polyprenyl)benzene-1,4-diol + S-adenosyl-L-methionine = a 5-methoxy-2-methyl-3-(all-trans-polyprenyl)benzene-1,4-diol + S-adenosyl-L-homocysteine + H(+) [RHEA:28286]

Not placed at a step:
Other members. Genes: THIAE_05250 (W0DRN6)
